L-histidine biosynthesis in Pseudoalteromonas arctica

Class: Amino-acid biosynthesis. Proteins placed by automatic annotation (unreviewed entries).

Sub-pathway: L-histidine from 5-phospho-alpha-D-ribose 1-diphosphate
Step 1 of 9: ATP phosphoribosyltransferase (EC 2.4.2.17). Genes: hisG (HHO47_02525, A0A7Y0H9M2)
  1-(5-phospho-beta-D-ribosyl)-ATP + diphosphate = 5-phospho-alpha-D-ribose 1-diphosphate + ATP [RHEA:18473]
Step 3 of 9: phosphoribosyl-AMP cyclohydrolase (EC 3.5.4.19); phosphoribosyl-ATP diphosphatase (EC 3.6.1.31). Genes: hisI (HHO47_02560, A0A7Y0DQH8)
  1-(5-phospho-beta-D-ribosyl)-5'-AMP + H2O = 1-(5-phospho-beta-D-ribosyl)-5-[(5-phospho-beta-D-ribosylamino)methylideneamino]imidazole-4-carboxamide [RHEA:20049]
  1-(5-phospho-beta-D-ribosyl)-ATP + H2O = 1-(5-phospho-beta-D-ribosyl)-5'-AMP + diphosphate + H(+) [RHEA:22828]
Step 4 of 9: 1-(5-phosphoribosyl)-5-[(5-phosphoribosylamino)methylideneamino]imidazole-4-carboxamide isomerase (EC 5.3.1.16). Genes: hisA (HHO47_02550, A0A7Y0DQJ0)
  1-(5-phospho-beta-D-ribosyl)-5-[(5-phospho-beta-D-ribosylamino)methylideneamino]imidazole-4-carboxamide = 5-[(5-phospho-1-deoxy-D-ribulos-1-ylimino)methylamino]-1-(5-phospho-beta-D-ribosyl)imidazole-4-carboxamide [RHEA:15469]
Step 5 of 9: imidazole glycerol-phosphate synthase (EC 4.3.2.10). Genes: hisF (HHO47_02555, A0A7Y0DQF0)
  5-[(5-phospho-1-deoxy-D-ribulos-1-ylimino)methylamino]-1-(5-phospho-beta-D-ribosyl)imidazole-4-carboxamide + L-glutamine = D-erythro-1-(imidazol-4-yl)glycerol 3-phosphate + 5-amino-1-(5-phospho-beta-D-ribosyl)imidazole-4-carboxamide + L-glutamate + H(+) [RHEA:24793]
Step 5 of 9: imidazole glycerol-phosphate synthase (EC 4.3.2.10); glutaminase (EC 3.5.1.2). Genes: hisH (HHO47_02545, A0A7Y0DQP0)
  5-[(5-phospho-1-deoxy-D-ribulos-1-ylimino)methylamino]-1-(5-phospho-beta-D-ribosyl)imidazole-4-carboxamide + L-glutamine = D-erythro-1-(imidazol-4-yl)glycerol 3-phosphate + 5-amino-1-(5-phospho-beta-D-ribosyl)imidazole-4-carboxamide + L-glutamate + H(+) [RHEA:24793]
  L-glutamine + H2O = L-glutamate + NH4(+) [RHEA:15889]
Step 6 of 9: imidazoleglycerol-phosphate dehydratase (EC 4.2.1.19); histidinol-phosphatase (EC 3.1.3.15). Genes: hisB (HHO47_02540, A0A7Y0HC64)
  D-erythro-1-(imidazol-4-yl)glycerol 3-phosphate = 3-(imidazol-4-yl)-2-oxopropyl phosphate + H2O [RHEA:11040]
  L-histidinol phosphate + H2O = L-histidinol + phosphate [RHEA:14465]
Step 7 of 9: histidinol-phosphate transaminase (EC 2.6.1.9). Genes: hisC (HHO47_02535, A0A7Y0HAW4)
  L-histidinol phosphate + 2-oxoglutarate = 3-(imidazol-4-yl)-2-oxopropyl phosphate + L-glutamate [RHEA:23744]
Step 9 of 9: histidinol dehydrogenase (EC 1.1.1.23). Genes: hisD (HHO47_02530, A0A7Y0HBC7)
  L-histidinol + 2 NAD(+) + H2O = L-histidine + 2 NADH + 3 H(+) [RHEA:20641]
